Pathway: Citrate cycle (TCA cycle) - Oxalobacter vibrioformis
KEGG pathway ovb00020
Organism: Oxalobacter vibrioformis (Prokaryotes > Bacteria > Betaproteobacteria > Oxalobacter)
The steps and any description are KEGG's general ones. This genome's genes are matched to them by orthology.
Only part of this genome's gene assignments is listed here.
Class: Metabolism > Carbohydrate metabolism

The citrate cycle (TCA cycle, Krebs cycle) is an important aerobic pathway for the final steps of the oxidation of carbohydrates and fatty acids. The cycle starts with acetyl-CoA, the activated form of acetate, derived from glycolysis and pyruvate oxidation for carbohydrates and from beta oxidation of fatty acids. The two-carbon acetyl group in acetyl-CoA is transferred to the four-carbon compound of oxaloacetate to form the six-carbon compound of citrate. In a series of reactions two carbons in citrate are oxidized to CO2 and the reaction pathway supplies NADH for use in the oxidative phosphorylation and other metabolic processes. The pathway also supplies important precursor metabolites including 2-oxoglutarate. At the end of the cycle the remaining four-carbon part is transformed back to oxaloacetate. According to the genome sequence data, many organisms seem to lack genes for the full cycle, but contain genes for specific segments.

Citrate cycle, first carbon oxidation, oxaloacetate => 2-oxoglutarate (module M00010, complete in this genome):
1. Oxaloacetate + Acetyl-CoA <=> Citrate. Citrate + CoA <=> Acetyl-CoA + H2O + Oxaloacetate (R00351, EC 2.3.3.1). Catalysed by citrate synthase: gltA (NB640_10795).
2. Citrate <=> Isocitrate. Citrate <=> cis-Aconitate + H2O (R01325, EC 4.2.1.3). Catalysed by aconitate hydratase: acnA (NB640_10050). Then: Isocitrate <=> cis-Aconitate + H2O (R01900, EC 4.2.1.3). Catalysed by aconitate hydratase: acnA. Alternatively: Citrate <=> Isocitrate (R01324, EC 4.2.1.3). Catalysed by aconitate hydratase: acnA.
3. Isocitrate => 2-Oxoglutarate. Isocitrate + NADP+ <=> Oxalosuccinate + NADPH + H+ (R01899, EC 1.1.1.42). Catalysed by isocitrate dehydrogenase: icd (NB640_07080). Then: Oxalosuccinate <=> 2-Oxoglutarate + CO2 (R00268, EC 1.1.1.42). Catalysed by isocitrate dehydrogenase: icd. Alternatively: Isocitrate + NADP+ <=> 2-Oxoglutarate + CO2 + NADPH + H+ (R00267, EC 1.1.1.42). Catalysed by isocitrate dehydrogenase: icd.

Pyruvate oxidation, pyruvate => acetyl-CoA (module M00307, complete in this genome):
1. Pyruvate + Thiamin diphosphate => 2-(alpha-Hydroxyethyl)thiamine diphosphate. Pyruvate + Thiamin diphosphate <=> 2-(alpha-Hydroxyethyl)thiamine diphosphate + CO2 (R00014, EC 1.2.4.1). Catalysed by pyruvate dehydrogenase E1 component: aceE (NB640_05500).
2. 2-(alpha-Hydroxyethyl)thiamine diphosphate + Enzyme N6-(lipoyl)lysine <=> [Dihydrolipoyllysine-residue acetyltransferase] S-acetyldihydrolipoyllysine + Thiamin diphosphate (R03270, EC 1.2.4.1). Catalysed by pyruvate dehydrogenase E1 component: aceE.
3. [Dihydrolipoyllysine-residue acetyltransferase] S-acetyldihydrolipoyllysine <=> Acetyl-CoA + Enzyme N6-(dihydrolipoyl)lysine. Acetyl-CoA + Enzyme N6-(dihydrolipoyl)lysine <=> CoA + [Dihydrolipoyllysine-residue acetyltransferase] S-acetyldihydrolipoyllysine (R02569, EC 2.3.1.12). Catalysed by pyruvate dehydrogenase E2 component (dihydrolipoyllysine-residue acetyltransferase): NB640_05495.
  Alternative to steps 1-3: Pyruvate => Acetyl-CoA. Pyruvate + CoA + NAD+ <=> Acetyl-CoA + CO2 + NADH + H+ (R00209, EC 1.2.1.104). Catalysed by pyruvate dehydrogenase E1 component: aceE; dihydrolipoyl dehydrogenase: lpdA (NB640_05490), lpdA (NB640_11200); pyruvate dehydrogenase E2 component (dihydrolipoyllysine-residue acetyltransferase): NB640_05495.
4. Enzyme N6-(dihydrolipoyl)lysine <=> Enzyme N6-(lipoyl)lysine. Enzyme N6-(dihydrolipoyl)lysine + NAD+ <=> Enzyme N6-(lipoyl)lysine + NADH + H+ (R07618, EC 1.8.1.4). Catalysed by dihydrolipoyl dehydrogenase: lpdA.

Citrate cycle (TCA cycle, Krebs cycle) (module M00009, partly present):
1. Acetyl-CoA + Oxaloacetate <=> Citrate. Reaction R00351 (gltA), as in step 1 of module M00010.
2. Citrate <=> Isocitrate. Reaction R01325 (acnA), as in step 2 of module M00010. Then: Reaction R01900 (acnA), as in step 2 of module M00010. Alternatively: Reaction R01324 (acnA), as in step 2 of module M00010.
3. Isocitrate => 2-Oxoglutarate. Reaction R01899 (icd), as in step 3 of module M00010. Then: Reaction R00268 (icd), as in step 3 of module M00010. Alternatively: Reaction R00267 (icd), as in step 3 of module M00010.
4. 2-Oxoglutarate + Enzyme N6-(lipoyl)lysine => [Dihydrolipoyllysine-residue succinyltransferase] S-succinyldihydrolipoyllysine. 2-Oxoglutarate + Thiamin diphosphate <=> 3-Carboxy-1-hydroxypropyl-ThPP + CO2 (R00621, EC 1.2.4.2). Catalysed by 2-oxoglutarate dehydrogenase E1 component: NB640_11190. Then: 3-Carboxy-1-hydroxypropyl-ThPP + Enzyme N6-(lipoyl)lysine <=> [Dihydrolipoyllysine-residue succinyltransferase] S-succinyldihydrolipoyllysine + Thiamin diphosphate (R03316, EC 1.2.4.2). Catalysed by 2-oxoglutarate dehydrogenase E1 component: NB640_11190. Alternatively: 2-Oxoglutarate + Enzyme N6-(lipoyl)lysine <=> [Dihydrolipoyllysine-residue succinyltransferase] S-succinyldihydrolipoyllysine + CO2 (R01700, EC 1.2.4.2). Catalysed by 2-oxoglutarate dehydrogenase E1 component: NB640_11190.
5. [Dihydrolipoyllysine-residue succinyltransferase] S-succinyldihydrolipoyllysine <=> Succinyl-CoA + Enzyme N6-(dihydrolipoyl)lysine. Succinyl-CoA + Enzyme N6-(dihydrolipoyl)lysine <=> CoA + [Dihydrolipoyllysine-residue succinyltransferase] S-succinyldihydrolipoyllysine (R02570, EC 2.3.1.61). Catalysed by 2-oxoglutarate dehydrogenase E2 component (dihydrolipoamide succinyltransferase): odhB (NB640_11195).
6. Enzyme N6-(dihydrolipoyl)lysine <=> Enzyme N6-(lipoyl)lysine. Reaction R07618 (lpdA), as in step 4 of module M00307.
7. Succinyl-CoA <=> Succinate. ATP + Succinate + CoA <=> ADP + Orthophosphate + Succinyl-CoA (R00405, EC 6.2.1.5). Catalysed by succinyl-CoA synthetase alpha subunit: sucD (NB640_05235); succinyl-CoA synthetase beta subunit: sucC (NB640_05240). Alternatively: Succinyl-CoA + Acetate <=> Acetyl-CoA + Succinate (R10343, EC 2.8.3.18). Catalysed by succinyl-CoA:acetate CoA-transferase: NB640_00480.
8. Succinate <=> Fumarate. Reaction R02164.
9. Fumarate <=> (S)-Malate. (S)-Malate <=> Fumarate + H2O (R01082, EC 4.2.1.2). Catalysed by fumarate hydratase, class I: NB640_02320.
10. (S)-Malate => Oxaloacetate. Reaction R00342 or R00361.

Further reactions:
  Pyruvate => Oxaloacetate. ATP + Pyruvate + HCO3- <=> ADP + Orthophosphate + Oxaloacetate (R00344, EC 6.4.1.1). Catalysed by pyruvate carboxylase: NB640_04290.

Modules complete in this genome:
  Citrate cycle, first carbon oxidation, oxaloacetate => 2-oxoglutarate (M00010)
  Pyruvate oxidation, pyruvate => acetyl-CoA (M00307)
